One subsystem of EMBL GEMs Jejuia pallidilutea JCM 19301, a genome-scale metabolic model of Jejuia pallidilutea JCM 19301: 14 reactions and 11 genes.
The model file names no subsystems; reactions are grouped by the subsystem or pathway that their identifiers have in BiGG, VMH, KEGG or MetaCyc, so a group may be only a fragment of its pathway.

reaction | equation | compartment | EC | gene rule | PMID
Phosphoribosylpyrophosphate synthetase | ATP + Alpha-D-Ribose 5-phosphate ⇌ AMP + H+ + 5-Phospho-alpha-D-ribose 1-diphosphate | cytosol | 2.7.6.1 | WP_042242323.1 | -
ATP phosphoribosyltransferase | ATP + 5-Phospho-alpha-D-ribose 1-diphosphate → Diphosphate + 1-(5-Phosphoribosyl)-ATP | cytosol | 2.4.2.17 | - | -
Phosphoribosyl-ATP pyrophosphatase | H2O + 1-(5-Phosphoribosyl)-ATP → H+ + Diphosphate + 1-(5-Phosphoribosyl)-AMP | cytosol | 3.6.1.31 | WP_042243511.1 | -
Phosphoribosyl-AMP cyclohydrolase | H2O + 1-(5-Phosphoribosyl)-AMP → 1-(5-Phosphoribosyl)-5-[(5-phosphoribosylamino)methylideneamino]imidazole-4-carboxamide | cytosol | 3.5.4.19 | WP_042243511.1 | -
1-(5-phosphoribosyl)-5-[(5-phosphoribosylamino)methylideneamino)imidazole-4-carboxamide isomerase | 1-(5-Phosphoribosyl)-5-[(5-phosphoribosylamino)methylideneamino]imidazole-4-carboxamide ⇌ 5-[(5-phospho-1-deoxyribulos-1-ylamino)methylideneamino]-1-(5-phosphoribosyl)imidazole-4-carboxamide | cytosol | 5.3.1.16 | WP_042243505.1 | -
Imidazole-glycerol-3-phosphate synthase | L-Glutamine + 5-[(5-phospho-1-deoxyribulos-1-ylamino)methylideneamino]-1-(5-phosphoribosyl)imidazole-4-carboxamide → 5-Amino-1-(5-Phospho-D-ribosyl)imidazole-4-carboxamide + D-erythro-1-(Imidazol-4-yl)glycerol 3-phosphate + L-Glutamate + H+ | cytosol | 4.1.3.- | WP_042243508.1 | -
Imidazoleglycerol-phosphate dehydratase | D-erythro-1-(Imidazol-4-yl)glycerol 3-phosphate → H2O + 3-(Imidazol-4-yl)-2-oxopropyl phosphate | cytosol | 4.2.1.19 | WP_042243499.1 | -
Histidinol-phosphate transaminase | L-Glutamate + 3-(Imidazol-4-yl)-2-oxopropyl phosphate → 2-Oxoglutarate + L-Histidinol phosphate | cytosol | 2.6.1.9 | WP_042243496.1 | -
Histidinol-phosphatase | H2O + L-Histidinol phosphate → L-Histidinol + Phosphate | cytosol | 3.1.3.15 | WP_042243499.1 or WP_042244540.1 | -
Histidinol dehydrogenase | H2O + L-Histidinol + 2 NAD+ → 3 H+ + L-Histidine + 2 NADH | cytosol | 1.1.1.23 | - | -
Histidase r | L-Histidine → Ammonium + Urocanate | cytosol | 4.3.1.3 | WP_042242029.1 | -
Urocanase | H2O + Urocanate → 4-Imidazolone-5-propanoate | cytosol | 4.2.1.49 | WP_042242026.1 | -
Imidazolonepropionase | H2O + 4-Imidazolone-5-propanoate → H+ + N-Formimidoyl-L-glutamate | cytosol | 3.5.2.7 | WP_042242023.1 | -
Formimidoylglutamase | H+ + H2O + N-Formimidoyl-L-glutamate → L-Glutamate + Formamide | cytosol | 3.5.3.8 | WP_042243130.1 | -

Genes: WP_042243130.1, WP_042242029.1, WP_042243499.1, WP_042244540.1, WP_042243496.1, WP_042243508.1, WP_042242023.1, WP_042243511.1, WP_042243505.1, WP_042242323.1, WP_042242026.1

Subsystem: Histidine metabolism